Pantothenate/CoA biosynthesis in Anaerotignum propionicum DSM 1682 X2

Genome GCF_001561955.1 (Clostridia); 5 of 13 orthologous groups present.

- PanB, Ketopantoate hydroxymethyltransferase (COG0413; EC 2.1.2.11): CPRO_RS04530 (WP_066048333.1, 275 aa), CPRO_RS08255 (WP_066050239.1, 276 aa)
  (6R)-5,10-methylene-5,6,7,8-tetrahydrofolate + 3-methyl-2-oxobutanoate + H2O = 2-dehydropantoate + (6S)-5,6,7,8-tetrahydrofolate
- PanE, Ketopantoate reductase (COG1893; EC 1.1.1.169): CPRO_RS08250 (WP_066050236.1, 306 aa), CPRO_RS12390 (WP_066052378.1, 305 aa)
  (R)-pantoate + NADP(+) = 2-dehydropantoate + NADPH + H(+)
- PanC, Pantothenate synthetase (pantoate--beta-alanine ligase, AMP-forming) (COG0414; EC 6.3.2.1): CPRO_RS04535 (WP_200777657.1, 283 aa)
  (R)-pantoate + beta-alanine + ATP = (R)-pantothenate + AMP + diphosphate + H(+)
- CoaD, Phosphopantetheine adenylyltransferase (COG0669; EC 2.7.7.3): CPRO_RS11590 (WP_066051996.1, 159 aa)
  (R)-4'-phosphopantetheine + ATP + H(+) = 3'-dephospho-CoA + diphosphate
- CoaE, Dephospho-CoA kinase (COG0237; EC 2.7.1.24): CPRO_RS04355 (WP_066048222.1, 197 aa)
  3'-dephospho-CoA + ATP = ADP + CoA + H(+)
Not found in this genome: PanD (COG0853), GadA (COG0076), aPPS (COG1701), CoaA (COG1072), PanK (COG5146), PoK (COG1829), CoaBC (COG0452), CAB4 (COG1019)
